GMP biosynthesis via salvage pathway in Allobosea lathyri

Class: Purine metabolism. Proteins placed by automatic annotation (unreviewed entries).

Sub-pathway: GMP from guanine
Step 1 of 1: hypoxanthine phosphoribosyltransferase (EC 2.4.2.8); xanthine phosphoribosyltransferase (EC 2.4.2.22). Genes: gpt (SAMN04488115_103467, A0A1H5Y044)
  IMP + diphosphate = hypoxanthine + 5-phospho-alpha-D-ribose 1-diphosphate [RHEA:17973]
  GMP + diphosphate = guanine + 5-phospho-alpha-D-ribose 1-diphosphate [RHEA:25424]
  XMP + diphosphate = xanthine + 5-phospho-alpha-D-ribose 1-diphosphate [RHEA:10800]
